Tetrahydrofolate biosynthesis in Ileibacterium valens

Class: Cofactor biosynthesis. Proteins placed by automatic annotation (unreviewed entries).

Sub-pathway: 5,6,7,8-tetrahydrofolate from 7,8-dihydrofolate
Step 1 of 1: dihydrofolate reductase (EC 1.5.1.3). Genes: BO222_02235 (A0A1U7NI90)
  (6S)-5,6,7,8-tetrahydrofolate + NADP(+) = 7,8-dihydrofolate + NADPH + H(+) [RHEA:15009]
